L-tryptophan biosynthesis in Salix brachista

Class: Amino-acid biosynthesis. Proteins placed by automatic annotation (unreviewed entries).

Sub-pathway: L-tryptophan from chorismate
Step 4 of 5: indole-3-glycerol-phosphate synthase (EC 4.1.1.48). Genes: DKX38_021596 (A0A5N5K7Z4)
  1-(2-carboxyphenylamino)-1-deoxy-D-ribulose 5-phosphate + H(+) = (1S,2R)-1-C-(indol-3-yl)glycerol 3-phosphate + CO2 + H2O [RHEA:23476]
Step 5 of 5: tryptophan synthase (EC 4.2.1.20). Genes: DKX38_027207 (A0A5N5JBG0), DKX38_025973 (A0A5N5JU55), DKX38_016893 (A0A5N5KTU7), DKX38_017881 (A0A5N5KWD9), DKX38_008415 (A0A5N5MT28), DKX38_002109 (A0A5N5NQ01)
  (1S,2R)-1-C-(indol-3-yl)glycerol 3-phosphate + L-serine = D-glyceraldehyde 3-phosphate + L-tryptophan + H2O [RHEA:10532]

Not placed at a step:
Other members. Genes: DKX38_016242 (A0A5N5L7F4), DKX38_013881 (A0A5N5LDY6), DKX38_012484 (A0A5N5LP22)
